Pathway: Cationic antimicrobial peptide (CAMP) resistance - Borrelia sp. HM
KEGG pathway boq01503
Organism: Borrelia sp. HM (Prokaryotes > Bacteria > Spirochaetota > Borrelia)
Projected from a reference pathway through KEGG orthologs, so not all of it need apply to this organism.
Class: Human Diseases > Drug resistance: antimicrobial

Genes:
BKFM_00623: hypothetical protein [K01448; EC 3.5.1.28]
BKFM_00665: hypothetical protein [K01448; EC 3.5.1.28]
BKFM_00795: hypothetical protein [K04771; EC 3.4.21.107]
